HepG2 (ecModels, cell_lines): Lysine metabolism
Organism: Homo sapiens
30 reactions and 50 genes.

1. HMR_4239, EC 1.2.4.2
   2-oxoadipate + CoA + NAD+ -> CO2 + glutaryl-CoA + H+ + NADH  (mitochondria)
   Genes: DLD or OGDH or PDHX or DLST or DHTKD1 or OGDHL

2. HMR_4596, EC 2.6.1.39
   2-oxoadipate + glutamate <-> AKG + L-2-aminoadipate  (cytosol)
   Genes: AADAT

3. HMR_6979, EC 1.14.11.8
   AKG + N6,N6,N6-trimethyl-L-lysine + O2 -> 3-hydroxy-N6,N6,N6-trimethyl-L-lysine + CO2 + succinate  (cytosol)
   Genes: TMLHE

4. HMR_6980, EC 2.1.2.1
   3-hydroxy-N6,N6,N6-trimethyl-L-lysine + H+ -> 4-trimethylammoniobutanal + glycine  (cytosol)
   Genes: SHMT2

5. HMR_6981, EC 1.2.1.47
   4-trimethylammoniobutanal + H2O + NAD+ -> gamma-butyrobetaine + 2 H+ + NADH  (cytosol)
   Genes: ALDH9A1

6. HMR_6982, EC 1.4.11.1
   AKG + gamma-butyrobetaine + O2 -> CO2 + L-carnitine + succinate  (cytosol)
   Genes: BBOX1

7. HMR_6983, EC 1.14.11.4
   [protein]-L-lysine + AKG + 2 H+ + O2 -> CO2 + H2O + procollagen-5-hydroxy-L-lysine + succinate  (cytosol)
   Genes: PLOD1 or PLOD3 or PLOD2 or CERCAM

8. HMR_6984, EC 2.4.1.50
   procollagen-5-hydroxy-L-lysine + UDP-galactose -> 5-(D-galactosyloxy)-L-lysine-procollagen + UDP  (cytosol)
   Genes: PLOD3 or COLGALT1 or COLGALT2

9. HMR_6985, EC 2.4.1.66
   5-(D-galactosyloxy)-L-lysine-procollagen + UDP-glucose -> 1,2-D-glucosyl-5-D-(galactosyloxy)-L-lysine-procollagen + UDP  (cytosol)
   Genes: PLOD3

10. HMR_4599, EC 1.2.4.2
   2-oxoadipate + lipoamide -> CO2 + S-glutaryldihydrolipoamide  (mitochondria)
   Genes: OGDH or DHTKD1 or OGDHL

11. HMR_6415, EC 2.3.1.61
   CoA + S-glutaryldihydrolipoamide -> dihydrolipoamide + glutaryl-CoA  (mitochondria)
   Genes: DLST

12. HMR_4737, EC 1.2.1.31
   2-aminoadipate 6-semialdehyde + H2O + NAD+ -> H+ + L-2-aminoadipate + NADH  (cytosol)
   Genes: ALDH7A1

13. HMR_6974
   lysine -> [protein]-L-lysine + H2O  (cytosol)

14. HMR 6975, EC 2.1.1.43
   [protein]-L-lysine + SAM -> [protein]-N6-methyl-L-lysine + SAH  (cytosol)
   Genes: KMT2E or KMT2C or SETD1A or SUV39H1 or DOT1L or NSD2 or KMT5B or ASH1L or KMT2A or KMT5C or SETDB2 or SETD1B or SETDB1 or NSD3 or SUV39H2 or KMT2D or SETMAR or EHMT1 or SETD2 or KMT5A or SMYD3 or EHMT2

15. S-Adenosyl-L-Methionine:Cytochrome-C-L-Lysine N6-Methyltransferase, EC 2.1.1.43
   [protein]-N6-methyl-L-lysine + SAM -> [protein]-N6,N6-dimethyl-L-lysine + SAH  (cytosol)
   Genes: KMT2E or KMT2C or SETD1A or SUV39H1 or DOT1L or NSD2 or KMT5B or ASH1L or KMT2A or KMT5C or SETDB2 or SETD1B or SETDB1 or NSD3 or SUV39H2 or KMT2D or SETMAR or EHMT1 or SETD2 or KMT5A or SMYD3 or EHMT2

16. S-Adenosyl-L-Methionine:Cytochrome-C-L-Lysine N6-Methyltransferase, EC 2.1.1.43
   [protein]-N6,N6-dimethyl-L-lysine + H+ + SAM -> [protein]-N6,N6,N6-trimethyl-L-lysine + SAH  (cytosol)
   Genes: KMT2E or KMT2C or SETD1A or SUV39H1 or DOT1L or NSD2 or KMT5B or ASH1L or KMT2A or KMT5C or SETDB2 or SETD1B or SETDB1 or NSD3 or SUV39H2 or KMT2D or SETMAR or EHMT1 or SETD2 or KMT5A or SMYD3 or EHMT2

17. Signal Peptidase I, EC 3.4.21.89, 3.4.-.-
   [protein]-N6,N6,N6-trimethyl-L-lysine + H2O -> 2 H+ + N6,N6,N6-trimethyl-L-lysine  (cytosol)
   Genes: SPCS1 or SPCS2 or SPCS3 or SEC11A or SEC11C

18. HMR_8017
   H2O + lysine + O2 -> 6-amino-2-oxohexanoate + H2O2 + NH3  (peroxisome)

19. HMR_8018
   6-amino-2-oxohexanoate -> delta1-piperideine-2-carboxylate + H2O  (peroxisome)

20. HMR_8019
   delta1-piperideine-2-carboxylate + H+ + NADH -> L-pipecolate + NAD+  (peroxisome)

21. HMR_8021, EC 1.5.3.1, 1.5.3.7
   L-pipecolate + O2 -> 1-piperideine-6-carboxylate + H2O2  (peroxisome)
   Genes: PIPOX

22. HMR_8025, EC 2.1.1.43
   [protein]-L-lysine + SAM -> histone-N6-methyl-L-lysine + SAH  (nucleus)
   Genes: KMT2E or KMT2C or SETD1A or SUV39H1 or DOT1L or EZH2 or EZH1 or NSD2 or KMT5B or ASH1L or KMT2A or KMT5C or SETDB2 or SETD1B or SETDB1 or NSD3 or SUV39H2 or KMT2D or SETMAR or EHMT1 or SETD2 or KMT5A or EHMT2

23. HMR_8026, EC 2.1.1.43
   histone-N6-methyl-L-lysine + SAM -> [protein]-N6,N6-dimethyl-L-lysine + SAH  (nucleus)
   Genes: KMT2E or KMT2C or SETD1A or SUV39H1 or DOT1L or EZH2 or EZH1 or NSD2 or KMT5B or ASH1L or KMT2A or KMT5C or SETDB2 or SETD1B or SETDB1 or NSD3 or SUV39H2 or KMT2D or SETMAR or EHMT1 or SETD2 or KMT5A or EHMT2

24. HMR_8027, EC 2.1.1.43
   [protein]-N6,N6-dimethyl-L-lysine + SAM -> [protein]-N6,N6,N6-trimethyl-L-lysine + SAH  (nucleus)
   Genes: KMT2E or KMT2C or SETD1A or SUV39H1 or DOT1L or EZH2 or EZH1 or NSD2 or KMT5B or ASH1L or KMT2A or KMT5C or SETDB2 or SETD1B or SETDB1 or NSD3 or SUV39H2 or KMT2D or SETMAR or EHMT1 or SETD2 or KMT5A or EHMT2

25. HMR_8029, EC 3.4.21.89, 3.4.-.-
   [protein]-N6,N6,N6-trimethyl-L-lysine + H2O -> H+ + N6,N6,N6-trimethyl-L-lysine + peptide sans lysine  (endoplasmic reticulum)
   Genes: SPCS1 or SPCS2 or SPCS3 or SEC11A or SEC11C

26. HMR_4288, EC 1.5.1.8
   AKG + H+ + lysine + NADPH -> H2O + NADP+ + saccharopine  (mitochondria)
   Genes: AASS

27. HMR_4667, EC 1.5.1.9
   H2O + NAD+ + saccharopine -> 2-aminoadipate 6-semialdehyde + glutamate + H+ + NADH  (mitochondria)
   Genes: AASS or SCCPDH

28. HMR_4739, EC 1.2.1.31
   2-aminoadipate 6-semialdehyde + H2O + NAD+ -> H+ + L-2-aminoadipate + NADH  (mitochondria)
   Genes: ALDH7A1

29. HMR_4597, EC 2.6.1.39
   2-oxoadipate + glutamate <-> AKG + L-2-aminoadipate  (mitochondria)
   Genes: AADAT

30. HMR_4668, EC 1.5.1.10
   H2O + NADP+ + saccharopine -> 2-aminoadipate 6-semialdehyde + glutamate + H+ + NADPH  (mitochondria)
   Genes: AASS

Genes: DLD, OGDH, PDHX, DLST, DHTKD1, OGDHL, AASS, AADAT, SCCPDH, ALDH7A1, KMT2E, KMT2C, SETD1A, SUV39H1, DOT1L, NSD2, KMT5B, ASH1L, KMT2A, KMT5C, SETDB2, SETD1B, SETDB1, NSD3, SUV39H2, KMT2D, SETMAR, EHMT1, SETD2, KMT5A, SMYD3, EHMT2, SPCS1, SPCS2, SPCS3, SEC11A, SEC11C, TMLHE, SHMT2, ALDH9A1, BBOX1, PLOD1, PLOD3, PLOD2, CERCAM, COLGALT1, COLGALT2, PIPOX, EZH2, EZH1